Oleispira_sp__MAG_03__testmultiplegenomes_RAST_fbamodel_SEED_model (TheMEMOLab/SalmonMicrobialGenomeAtlas_SMGA), a genome-scale metabolic model of Oleispira sp.: subsystems with one or two reactions
The model file names no subsystems; reactions are grouped by the subsystem or pathway that their identifiers have in BiGG, VMH, KEGG or MetaCyc, so a group may be only a fragment of its pathway.

- Glycerol-3-phosphate + Ubiquinone-8 -> Glycerone-phosphate + Ubiquinol-8 in the cytosol_0. sn glycerol 3 phosphate ubiquinone 8 oxidoreductase (EC 1.1.5.3, 1.1.99.5), encoded by Oleispira_sp._MAG_03__testmultiplegenomes.RAST.CDS.2533.
- Glycerol-3-phosphate + 2-Demethylmenaquinone 8 -> Glycerone-phosphate + 2-Demethylmenaquinol 8 in the cytosol_0. anaerobic glycerol 3 phosphate dehydrogenase (EC 1.1.5.3, 1.1.99.5), encoded by Oleispira_sp._MAG_03__testmultiplegenomes.RAST.CDS.2533.
Subsystem: glycerol-3-phosphate to cytochrome bo oxidase electron transfer

- H2O + PPi -> 2 Phosphate + H+ in the cytosol_0. diphosphate phosphohydrolase (EC 3.6.1.1), encoded by Oleispira_sp._MAG_03__testmultiplegenomes.RAST.CDS.2438 or Oleispira_sp._MAG_03__testmultiplegenomes.RAST.CDS.3094.
Subsystem: (aminomethyl)phosphonate degradation

- ATP + Acetate <-> ADP + Acetylphosphate in the cytosol_0. ATP:acetate phosphotransferase (EC 2.7.2.1, 2.7.2.15), encoded by Oleispira_sp._MAG_03__testmultiplegenomes.RAST.CDS.2318.
- Phosphate + Acetyl-CoA <-> CoA + Acetylphosphate in the cytosol_0. acetyl CoA phosphate acetyltransferase (EC 2.3.1.8), encoded by Oleispira_sp._MAG_03__testmultiplegenomes.RAST.CDS.2319.
Subsystem: Taurine and hypotaurine metabolism

- NADPH + Acrylyl-CoA <-> NADP + Propionyl-CoA in the cytosol_0. propanoyl CoA NADP plus 2 oxidoreductase (EC 1.3.1.-, 1.3.1.84), encoded by Oleispira_sp._MAG_03__testmultiplegenomes.RAST.CDS.2551.
- FAD + Succinate + H+ -> Fumarate + FADH2 in the cytosol_0. Succinate:(acceptor) oxidoreductase (EC 1.3.99.1), encoded by Oleispira_sp._MAG_03__testmultiplegenomes.RAST.CDS.852 or Oleispira_sp._MAG_03__testmultiplegenomes.RAST.CDS.851.
Subsystem: Carbon fixation pathways in prokaryotes

- O2 + H2O2 -> 2 H+ + 2 O2- in the cytosol_0. Superoxide:superoxide oxidoreductase (EC 1.15.1.1), encoded by Oleispira_sp._MAG_03__testmultiplegenomes.RAST.CDS.490.
Subsystem: superoxide radicals degradation

- L-Malate + Ubiquinone-8 -> Oxaloacetate + Ubiquinol-8 in the cytosol_0. FAD dependent malate dehydrogenase (EC 1.1.5.4, 1.1.99.16), encoded by Oleispira_sp._MAG_03__testmultiplegenomes.RAST.CDS.1597 or Oleispira_sp._MAG_03__testmultiplegenomes.RAST.CDS.771.
Subsystem: TCA cycle VII (acetate-producers)

- ADP [cytosol_0] + Phosphate [cytosol_0] + 4 H+ [extracellular_0] <-> H2O [cytosol_0] + ATP [cytosol_0] + 3 H+ [cytosol_0]. F1 ATPase (EC 3.6.3.14, 7.1.2.2), encoded by Oleispira_sp._MAG_03__testmultiplegenomes.RAST.CDS.597 or Oleispira_sp._MAG_03__testmultiplegenomes.RAST.CDS.596 or (Oleispira_sp._MAG_03__testmultiplegenomes.RAST.CDS.602 and Oleispira_sp._MAG_03__testmultiplegenomes.RAST.CDS.599 and Oleispira_sp._MAG_03__testmultiplegenomes.RAST.CDS.600 and Oleispira_sp._MAG_03__testmultiplegenomes.RAST.CDS.594 and Oleispira_sp._MAG_03__testmultiplegenomes.RAST.CDS.601 and Oleispira_sp._MAG_03__testmultiplegenomes.RAST.CDS.598) or Oleispira_sp._MAG_03__testmultiplegenomes.RAST.CDS.595.
Subsystem: ATP biosynthesis

- NADH + H+ + Ubiquinone-8 -> NAD + Ubiquinol-8 in the cytosol_0. dihydronicotinamide adenine dinucleotide coenzyme Q reductase (EC 1.6.5.2, 1.6.5.3, 1.6.5.9), encoded by Oleispira_sp._MAG_03__testmultiplegenomes.RAST.CDS.2918 or Oleispira_sp._MAG_03__testmultiplegenomes.RAST.CDS.1251.
- Succinate + Ubiquinone-8 -> Fumarate + Ubiquinol-8 in the cytosol_0. fumarate reductase complex ie FRD involved in anaerobic respiration repressed in aerobic respiration (EC 1.3.5.1, 1.3.99.1), encoded by (Oleispira_sp._MAG_03__testmultiplegenomes.RAST.CDS.852 and Oleispira_sp._MAG_03__testmultiplegenomes.RAST.CDS.851) or Oleispira_sp._MAG_03__testmultiplegenomes.RAST.CDS.854 or Oleispira_sp._MAG_03__testmultiplegenomes.RAST.CDS.853.
Subsystem: aerobic respiration I (cytochrome c)

- ATP + Glycerol -> ADP + H+ + Glycerol-3-phosphate in the cytosol_0. ATP:glycerol 3-phosphotransferase (EC 2.7.1.30), encoded by Oleispira_sp._MAG_03__testmultiplegenomes.RAST.CDS.1276 or Oleispira_sp._MAG_03__testmultiplegenomes.RAST.CDS.2532.
- H2O + NAD + D-Glyceraldehyde -> NADH + 2 H+ + Glycerate in the cytosol_0. D-Glyceraldehyde:NAD+ oxidoreductase (EC 1.2.1.3), encoded by Oleispira_sp._MAG_03__testmultiplegenomes.RAST.CDS.321 or Oleispira_sp._MAG_03__testmultiplegenomes.RAST.CDS.2709.
Subsystem: Glycerolipid metabolism

- NADP + D-glucose-6-phosphate -> NADPH + H+ + 6-phospho-D-glucono-1-5-lactone in the cytosol_0. D glucose 6 phosphate NADP plus 1 oxidoreductase (EC 1.1.1.363, 1.1.1.49), encoded by Oleispira_sp._MAG_03__testmultiplegenomes.RAST.CDS.165.
Subsystem: pentose phosphate pathway (oxidative branch) I

- H2O + Formyl-methanofurans + 2 Oxidizedferredoxin <-> CO2 + H+ + Methanofurans + 2 Reducedferredoxin in the cytosol_0. rxn46184_c0 (EC 1.2.7.12), encoded by Oleispira_sp._MAG_03__testmultiplegenomes.RAST.CDS.916.
Subsystem: methanogenesis from H2 and CO2

- H2O + Isochorismate -> Pyruvate + 2,3-Dihydroxy-2,3-dihydrobenzoate in the cytosol_0. Isochorismate pyruvate-hydrolase (EC 3.3.2.1), encoded by Oleispira_sp._MAG_03__testmultiplegenomes.RAST.CDS.2277.
Subsystem: Biosynthesis of siderophore group nonribosomal peptides

- NADPH + O2 + H+ + Cyclohexanone -> H2O + NADP + 2-Oxepanone in the cytosol_0. Cyclohexanone NADPH oxygen oxidoreductase 6 hydroxylating 1 2 lactonizing (EC 1.14.13.22), encoded by Oleispira_sp._MAG_03__testmultiplegenomes.RAST.CDS.1971 or Oleispira_sp._MAG_03__testmultiplegenomes.RAST.CDS.2568.
Subsystem: Caprolactam degradation

- D-Arabinose5-phosphate <-> D-Ribulose5-phosphate in the cytosol_0. D arabinose 5 phosphate aldose ketose isomerase (EC 5.3.1.13), encoded by Oleispira_sp._MAG_03__testmultiplegenomes.RAST.CDS.391.
Subsystem: superpathway of (Kdo)2-lipid A biosynthesis

- 3 H+ + kdo2-lipid a + ADP-L-glycero-D-manno-heptose <-> ADP + heptosyl-kdo2-lipidA in the cytosol_0. heptosyltransferase I (LPS core synthesis) (EC 2.4.-.-), encoded by Oleispira_sp._MAG_03__testmultiplegenomes.RAST.CDS.438.
- ADP-L-glycero-D-manno-heptose + heptosyl-kdo2-lipidA -> heptosyl-heptosyl-kdo2-lipidA + ADP in the cytosol_0. heptosyltransferase II (LPS core synthesis) (EC 2.-.-.-), encoded by unknown gene.
Subsystem: Lipid A-core biosynthesis (E. coli K-12)

- H2O + Inositol 1-phosphate -> Phosphate + L-Inositol in the cytosol_0. 1D myo Inositol 1 phosphate phosphohydrolase (EC 3.1.3.25), encoded by Oleispira_sp._MAG_03__testmultiplegenomes.RAST.CDS.2865.
- H2O + Inositol 4-phosphate -> Phosphate + L-Inositol in the cytosol_0. 1D myo Inositol 4 phosphate phosphohydrolase (EC 3.1.3.25), encoded by Oleispira_sp._MAG_03__testmultiplegenomes.RAST.CDS.2865.
Subsystem: Inositol phosphate metabolism

- H2O + Lauroyl-CoA -> CoA + H+ + ddca in the cytosol_0. lauroyl CoA hydrolase (EC 3.1.2.2), encoded by Oleispira_sp._MAG_03__testmultiplegenomes.RAST.CDS.3132.
Subsystem: sporopollenin precursors biosynthesis

- L-Glutamate + L-3-Cyanoalanine <-> H2O + gamma-Glutamyl-beta-cyanoalanine in the cytosol_0. (5-Glutamyl)-peptide:amino-acid 5-glutamyltransferase (EC 2.3.2.2), encoded by Oleispira_sp._MAG_03__testmultiplegenomes.RAST.CDS.2715.
Subsystem: Cyanoamino acid metabolism

- Pyruvate + L-Aspartate4-semialdehyde -> 2 H2O + H+ + Dihydrodipicolinate in the cytosol_0. L Aspartate 4 semialdehyde hydro lyase adding pyruvate and cyclizing (EC 4.2.1.52), encoded by Oleispira_sp._MAG_03__testmultiplegenomes.RAST.CDS.577.
Subsystem: L-lysine biosynthesis I

- Glycerol-3-phosphate + strcoa -> CoA + 1-octadecanoyl-sn-glycerol 3-phosphate in the cytosol_0. acyl CoA sn glycerol 3 phosphate 1 O acyltransferase (EC 2.3.1.15), encoded by Oleispira_sp._MAG_03__testmultiplegenomes.RAST.CDS.2869.
Subsystem: superpathway of phospholipid biosynthesis I (bacteria)

- UTP + Glucose-1-phosphate -> PPi + UDP-glucose in the cytosol_0. UTP:alpha-D-glucose-1-phosphate uridylyltransferase (EC 2.7.7.9), encoded by Oleispira_sp._MAG_03__testmultiplegenomes.RAST.CDS.166.
Subsystem: Pentose and glucuronate interconversions

- 2-Oxo-6-aminocaproate -> H2O + H+ + delta1-Piperideine-2-carboxylate in the cytosol_0. 6-Amino-2-oxohexanoate cyclation, encoded by unknown gene.
- L-Lysine <-> L-beta-Lysine in the cytosol_0. L-Lysine 2,3-aminomutase (EC 5.4.3.2), encoded by Oleispira_sp._MAG_03__testmultiplegenomes.RAST.CDS.2573.
Subsystem: Lysine degradation

- UDP-glucose <-> UDP-galactose in the cytosol_0. UDPglucose 4-epimerase (EC 5.1.3.2), encoded by Oleispira_sp._MAG_03__testmultiplegenomes.RAST.CDS.1428 or Oleispira_sp._MAG_03__testmultiplegenomes.RAST.CDS.3180.
Subsystem: Galactose metabolism

- Isopentenyldiphosphate + Farnesyldiphosphate -> PPi + H+ + trans,trans,cis-Geranylgeranyl diphosphate in the cytosol_0. Farnesyl diphosphate Isopentenyl diphosphate farnesyl cistransferase (EC 2.5.1.-), encoded by Oleispira_sp._MAG_03__testmultiplegenomes.RAST.CDS.1865.
Subsystem: rubber biosynthesis

- Phosphoenolpyruvate + Glycerone <-> Pyruvate + Glycerone-phosphate in the cytosol_0. Phosphoenolpyruvate:glycerone phosphotransferase (EC 2.7.1.121), encoded by Oleispira_sp._MAG_03__testmultiplegenomes.RAST.CDS.399.
Subsystem: glycerol degradation V

- NADP + S-(Hydroxymethyl)glutathione <-> NADPH + H+ + S-Formylglutathione in the cytosol_0. S-(hydroxymethyl)glutathione:NADP+ oxidoreductase (EC 1.1.1.284), encoded by Oleispira_sp._MAG_03__testmultiplegenomes.RAST.CDS.942.
Subsystem: formaldehyde oxidation II (glutathione-dependent)

- NAD + 4 H+ + (3S)-3-Hydroxyadipyl-CoA <-> NADH + 3-Oxoadipyl-CoA in the cytosol_0. (S)-3-hydroxyacyl-CoA:NAD+ oxidoreductase (EC 1.1.1.157, 1.1.1.35), encoded by Oleispira_sp._MAG_03__testmultiplegenomes.RAST.CDS.3463.
- 2-Oxoglutarate + L-Phenylalanine <-> L-Glutamate + Phenylpyruvate in the cytosol_0. L-Phenylalanine:2-oxoglutarate aminotransferase (EC 2.6.1.1, 2.6.1.5, 2.6.1.57), encoded by (Oleispira_sp._MAG_03__testmultiplegenomes.RAST.CDS.381 and Oleispira_sp._MAG_03__testmultiplegenomes.RAST.CDS.1840) or Oleispira_sp._MAG_03__testmultiplegenomes.RAST.CDS.3183.
Subsystem: Phenylalanine metabolism

- H+ + Fumarate + Acetoacetate <-> H2O + Fumarylacetoacetate in the cytosol_0. 4 fumarylacetoacetate fumarylhydrolase (EC 3.7.1.2), encoded by Oleispira_sp._MAG_03__testmultiplegenomes.RAST.CDS.1643.
Subsystem: Tyrosine metabolism

- L-Alanine <-> D-Alanine in the cytosol_0. alanine racemase (EC 5.1.1.1), encoded by Oleispira_sp._MAG_03__testmultiplegenomes.RAST.CDS.1598.
- ATP + 2 D-Alanine -> ADP + Phosphate + H+ + Ala-Ala in the cytosol_0. D-AlanineD-Alanine ligase (ADP-forming) (EC 6.3.2.4), encoded by Oleispira_sp._MAG_03__testmultiplegenomes.RAST.CDS.2399.
Subsystem: D-Alanine metabolism

- ATP + CoA + Acetoacetate -> PPi + AMP + H+ + Acetoacetyl-CoA in the cytosol_0. Acetoacetate:CoA ligase (AMP-forming) (EC 6.2.1.16), encoded by Oleispira_sp._MAG_03__testmultiplegenomes.RAST.CDS.178 or Oleispira_sp._MAG_03__testmultiplegenomes.RAST.CDS.1347 or Oleispira_sp._MAG_03__testmultiplegenomes.RAST.CDS.3343 or Oleispira_sp._MAG_03__testmultiplegenomes.RAST.CDS.3188.
Subsystem: Butanoate metabolism

- H2O + strcoa -> CoA + H+ + ocdca in the cytosol_0. Stearoyl CoA hydrolase (EC 3.1.2.2), encoded by Oleispira_sp._MAG_03__testmultiplegenomes.RAST.CDS.3132.
Subsystem: Biosynthesis of unsaturated fatty acids

- 2-Amino-3-carboxymuconate semialdehyde -> H2O + Quinolinate in the cytosol_0. rxn02989, encoded by unknown gene.
Subsystem: Tryptophan metabolism

- NADP + Hg <-> NADPH + H+ + Hg2+ in the cytosol_0. Hg:NADP+ oxidoreductase (EC 1.16.1.1), encoded by Oleispira_sp._MAG_03__testmultiplegenomes.RAST.CDS.2696.
Subsystem: phenylmercury acetate degradation

- 7,9,7',9'-Tetra-cis-lycopene <-> Lycopene in the cytosol_0. 7 9 7 9 tetracis lycopene cis trans isomerase (EC 5.2.1.-, 5.2.1.13), encoded by Oleispira_sp._MAG_03__testmultiplegenomes.RAST.CDS.551.
Subsystem: Carotenoid biosynthesis

- H2O + ATP + Selenide -> Phosphate + AMP + 2 H+ + Selenophosphate in the cytosol_0. ATP:selenide, water phosphotransferase (EC 2.7.9.3), encoded by Oleispira_sp._MAG_03__testmultiplegenomes.RAST.CDS.1762 or Oleispira_sp._MAG_03__testmultiplegenomes.RAST.CDS.3093.
Subsystem: Selenocompound metabolism

- ATP + CoA + ocdca -> PPi + AMP + H+ + strcoa in the cytosol_0. acyl coenzyme A ligase (EC 6.2.1.3), encoded by Oleispira_sp._MAG_03__testmultiplegenomes.RAST.CDS.178 or Oleispira_sp._MAG_03__testmultiplegenomes.RAST.CDS.3188 or Oleispira_sp._MAG_03__testmultiplegenomes.RAST.CDS.3343 or Oleispira_sp._MAG_03__testmultiplegenomes.RAST.CDS.1347.
- ATP + CoA + Myristic acid -> PPi + AMP + H+ + Myristoyl-CoA in the cytosol_0. acyl coenzyme A ligase (EC 6.2.1.3), encoded by Oleispira_sp._MAG_03__testmultiplegenomes.RAST.CDS.1347 or Oleispira_sp._MAG_03__testmultiplegenomes.RAST.CDS.3343 or Oleispira_sp._MAG_03__testmultiplegenomes.RAST.CDS.3188 or Oleispira_sp._MAG_03__testmultiplegenomes.RAST.CDS.178.
Subsystem: long-chain fatty acid activation

- H2O + 4-Nitrophenyl phosphate -> Phosphate + PNP in the cytosol_0. 4-Nitrophenyl phosphate phosphohydrolase (EC 3.1.3.1, 3.1.3.2, 3.1.3.41), encoded by Oleispira_sp._MAG_03__testmultiplegenomes.RAST.CDS.2692 or Oleispira_sp._MAG_03__testmultiplegenomes.RAST.CDS.2012 or Oleispira_sp._MAG_03__testmultiplegenomes.RAST.CDS.2510 or Oleispira_sp._MAG_03__testmultiplegenomes.RAST.CDS.1881 or Oleispira_sp._MAG_03__testmultiplegenomes.RAST.CDS.1880.
Subsystem: Aminobenzoate degradation

- S-Dihydroorotate + Ubiquinone-8 -> Orotate + Ubiquinol-8 in the cytosol_0. S dihydroorotate quinone oxidoreductase (EC 1.3.3.1, 1.3.5.2), encoded by Oleispira_sp._MAG_03__testmultiplegenomes.RAST.CDS.722.
Subsystem: superpathway of histidine, purine, and pyrimidine biosynthesis

- ATP + Decanoate + ACP -> PPi + AMP + H+ + Decanoyl-ACP in the cytosol_0. acyl-[acyl-carrier-protein] synthetase  (n-C10:0) (EC 6.2.1.20), encoded by Oleispira_sp._MAG_03__testmultiplegenomes.RAST.CDS.315 or Oleispira_sp._MAG_03__testmultiplegenomes.RAST.CDS.2217.
Subsystem: 9-decynoate biosynthesis

- ATP + Formate + GAR -> ADP + Phosphate + H+ + N-Formyl-GAR in the cytosol_0. glycinamide ribonucleotide transformylase (EC 2.1.2.-), encoded by Oleispira_sp._MAG_03__testmultiplegenomes.RAST.CDS.210.
Subsystem: superpathway of purine nucleotides de novo biosynthesis II

- 2 H2O + H+ + (2R,5Z)-4-methyl-5-[2-(phosphonatooxy)ethylidene]-2,5-dihydro-1,3-thiazole-2-carboxylate + C-terminal Gly-Gly residue -> 1-deoxy-D-xylulose5-phosphate + Iminoglycine + C-terminal Gly-NH-CH(2)-C(O)SH residue in the cytosol_0. thiazole synthase (EC 2.8.1.10), encoded by Oleispira_sp._MAG_03__testmultiplegenomes.RAST.CDS.1086.
Subsystem: thiazole biosynthesis II (aerobic bacteria)

- H2O2 + 2-Oxo-6-aminocaproate -> H2O + CO2 + 5-Aminopentanoate in the cytosol_0. RXN-8243, encoded by unknown gene.
Subsystem: L-lysine degradation VII

- FMNH2 + DMAP <-> Phosphate + 3,3,4,5-tetramethyl-7-[(2S,3S,4R)-2,3,4-trihydroxy-5-(phosphonatooxy)pentyl]-2,3-dihydro-1H,7H-naphtho[1,8-fg]pteridine-9,11(8H,10H)-dione in the cytosol_0. rxn46694_c0 (EC 2.5.1.129), encoded by Oleispira_sp._MAG_03__testmultiplegenomes.RAST.CDS.508.
Subsystem: prenylated FMNH2 biosynthesis

- L-Lysine + 8-Amino-7-oxononanoate <-> 7-8-Diaminononanoate + Allysine in the cytosol_0. L-lysine:8-amino-7-oxononanoate aminotransferase (EC 2.6.1.105), encoded by Oleispira_sp._MAG_03__testmultiplegenomes.RAST.CDS.2951.
Subsystem: biotin biosynthesis II

- NAD + CoA + Pyruvate -> NADH + CO2 + Acetyl-CoA in the cytosol_0. pyruvate:NAD+ 2-oxidoreductase (CoA-acetylating) (EC 1.2.1.-, 1.2.1.M10, 1.2.4.1), encoded by Oleispira_sp._MAG_03__testmultiplegenomes.RAST.CDS.2101 or Oleispira_sp._MAG_03__testmultiplegenomes.RAST.CDS.2102.
Subsystem: pyruvate fermentation to acetate and lactate I

- H2O + H+ + 5-Methylthioadenosine -> NH3 + 5'-Deoxy-5'-methylthioinosine in the cytosol_0. S methyl 5 thioadenosine amidohydrolase (EC 3.5.4.31), encoded by Oleispira_sp._MAG_03__testmultiplegenomes.RAST.CDS.1835 or Oleispira_sp._MAG_03__testmultiplegenomes.RAST.CDS.1835.
- Phosphate + 5'-Deoxy-5'-methylthioinosine <-> HYXN + methylthioribose-1-phosphate in the cytosol_0. S methyl 5 thioinosine phosphate S methyl 5 thio alpha D ribosyl transferase (EC 2.4.2.44), encoded by Oleispira_sp._MAG_03__testmultiplegenomes.RAST.CDS.3199.
Subsystem: S-methyl-5'-thioadenosine degradation III

- H2O + 1-Hydroxy-2-methyl-2-butenyl 4-diphosphate + Oxidized-flavodoxins <-> 2 H+ + 2-C-methyl-D-erythritol2-4-cyclodiphosphate + Reduced-flavodoxins in the cytosol_0. rxn43581_c0 (EC 1.17.7.3), encoded by Oleispira_sp._MAG_03__testmultiplegenomes.RAST.CDS.2857.
Subsystem: methylerythritol phosphate pathway I

- Octanoyl-ACP + Gcv-H <-> H+ + ACP + N(6)-octanoyl-L-lysine residue in the cytosol_0. octanoyl:GcvH transferase (EC 2.3.1.181), encoded by Oleispira_sp._MAG_03__testmultiplegenomes.RAST.CDS.1240.
Subsystem: lipoate biosynthesis and incorporation III (Bacillus)

- H+ + 2 Fe2+ + NAD <-> NADH + 2 fe3 in the cytosol_0. Fe2 plus NAD plus oxidoreductase (EC 1.16.1.7), encoded by unknown gene.
Subsystem: iron reduction and absorption